Glutathione metabolism in Pseudomonas jinjuensis

Class: Sulfur metabolism. Proteins placed by automatic annotation (unreviewed entries).

Member: glutathione gamma-glutamate hydrolase (EC 3.4.19.13); gamma-glutamyltransferase (EC 2.3.2.2). Genes: SAMN05216193_1107 (A0A1H0II19)
  an S-substituted glutathione + H2O = an S-substituted L-cysteinylglycine + L-glutamate [RHEA:59468]
  glutathione + H2O = L-cysteinylglycine + L-glutamate [RHEA:28807]
  an N-terminal (5-L-glutamyl)-[peptide] + an alpha-amino acid = 5-L-glutamyl amino acid + an N-terminal L-alpha-aminoacyl-[peptide] [RHEA:23904]
